Pathway: Methane metabolism - Capillimicrobium parvum
KEGG pathway sbae00680
Organism: Capillimicrobium parvum (Prokaryotes > Bacteria > Actinomycetota > Capillimicrobium)
Derived from the reference map by orthology, which does not show that the pathway is active here.
Class: Metabolism > Energy metabolism

Formaldehyde assimilation, serine pathway (module M00346, partly present)
(1) Glycine => L-Serine. 5,10-Methylenetetrahydrofolate + Glycine + H2O <=> Tetrahydrofolate + L-Serine (R00945, EC 2.1.2.1). Catalysed by glycine hydroxymethyltransferase: glyA1_1 (DSM104329_01434), glyA1_2 (DSM104329_03622).
(2) L-Serine => Hydroxypyruvate. L-Serine + Glyoxylate <=> Hydroxypyruvate + Glycine (R00588, EC 2.6.1.45). Catalysed by alanine-glyoxylate transaminase / serine-glyoxylate transaminase / serine-pyruvate transaminase: pucG_1 (DSM104329_00478), pucG_2 (DSM104329_03746).
(3) Hydroxypyruvate => D-Glycerate. Reaction R01388. No gene is listed for this step.
(4) D-Glycerate => 2-Phospho-D-glycerate. Reaction R08572. No gene is listed for this step.
(5) 2-Phospho-D-glycerate <=> Phosphoenolpyruvate. 2-Phospho-D-glycerate <=> Phosphoenolpyruvate + H2O (R00658, EC 4.2.1.11). Catalysed by enolase 1/2/3: eno_1 (DSM104329_01045), eno_2 (DSM104329_02567).
(6) Phosphoenolpyruvate => Oxaloacetate. Reaction R00345. No gene is listed for this step.
(7) Oxaloacetate => (S)-Malate. (S)-Malate + NAD+ <=> Oxaloacetate + NADH + H+ (R00342, EC 1.1.1.37). Catalysed by malate dehydrogenase: mdh (DSM104329_00954).
(8) (S)-Malate => L-Malyl-CoA. Reaction R01256. No gene is listed for this step.
(9) L-Malyl-CoA => Glyoxylate. L-Malyl-CoA <=> Acetyl-CoA + Glyoxylate (R00473, EC 4.1.3.24). Catalysed by malyl-CoA/(S)-citramalyl-CoA lyase: mcl (DSM104329_01824), mcl1 (DSM104329_03745).
(10) Glyoxylate => Glycine. Reaction R00588 (pucG_1, pucG_2), as in step 2 of module M00346.

F420 biosynthesis, archaea (module M00378, partly present)
(1) 5-Amino-6-(1-D-ribitylamino)uracil => 5-Amino-5-(4-hydroxybenzyl)-6-(D-ribitylimino)-5,6-dihydrouracil. 5-Amino-6-(1-D-ribitylamino)uracil + L-Tyrosine + S-Adenosyl-L-methionine <=> 5-Amino-5-(4-hydroxybenzyl)-6-(D-ribitylimino)-5,6-dihydrouracil + Iminoglycine + L-Methionine + 5'-Deoxyadenosine (R12161, EC 2.5.1.147). Catalysed by FO synthase: fbiC_1 (DSM104329_01345), fbiC_2 (DSM104329_02932).
(2) 5-Amino-5-(4-hydroxybenzyl)-6-(D-ribitylimino)-5,6-dihydrouracil => 7,8-Didemethyl-8-hydroxy-5-deazariboflavin. 5-Amino-5-(4-hydroxybenzyl)-6-(D-ribitylimino)-5,6-dihydrouracil + S-Adenosyl-L-methionine <=> 7,8-Didemethyl-8-hydroxy-5-deazariboflavin + Ammonia + L-Methionine + 5'-Deoxyadenosine (R12162, EC 4.3.1.32). Catalysed by FO synthase: fbiC_1, fbiC_2.
(3) New starting compound: (2S)-2-Phospholactate => (2S)-Lactyl-2-diphospho-5'-guanosine. Reaction R09397. No gene is listed for this step.
(4) (2S)-Lactyl-2-diphospho-5'-guanosine + 7,8-Didemethyl-8-hydroxy-5-deazariboflavin => Coenzyme F420-0. 7,8-Didemethyl-8-hydroxy-5-deazariboflavin + (2S)-Lactyl-2-diphospho-5'-guanosine <=> Coenzyme F420-0 + GMP (R09398, EC 2.7.8.28). Catalysed by LPPG:FO 2-phospho-L-lactate transferase: fbiA_1 (DSM104329_01287), fbiA_2 (DSM104329_01863).
(5) Coenzyme F420-0 => Coenzyme F420-1. Coenzyme F420-0 + GTP + L-Glutamate <=> Coenzyme F420-1 + GDP + Orthophosphate (R09399, EC 6.3.2.31). Catalysed by coenzyme F420-0:L-glutamate ligase / coenzyme F420-1:gamma-L-glutamate ligase: fbiB_1 (DSM104329_01861).
(6) Coenzyme F420-1 => Coenzyme F420. Coenzyme F420-1 + GTP + L-Glutamate <=> Coenzyme F420 + GDP + Orthophosphate (R09400, EC 6.3.2.34). Catalysed by coenzyme F420-0:L-glutamate ligase / coenzyme F420-1:gamma-L-glutamate ligase: fbiB_1.

Serine biosynthesis, glycerate-3P => serine (module M00020, partly present)
(1) 3-Phospho-D-glycerate => 3-Phosphonooxypyruvate. 3-Phospho-D-glycerate + NAD+ <=> 3-Phosphonooxypyruvate + NADH + H+ (R01513, EC 1.1.1.95). Catalysed by D-3-phosphoglycerate dehydrogenase / 2-oxoglutarate reductase: ghrB_2 (DSM104329_02568), serA (DSM104329_02664).
(2) 3-Phosphonooxypyruvate => O-Phospho-L-serine. O-Phospho-L-serine + 2-Oxoglutarate <=> 3-Phosphonooxypyruvate + L-Glutamate (R04173, EC 2.6.1.52). Catalysed by phosphoserine aminotransferase: serC (DSM104329_02663).
(3) O-Phospho-L-serine => L-Serine. Reaction R00582. No gene is listed for this step.

Formaldehyde assimilation, ribulose monophosphate pathway (module M00345, partly present)
(1) D-Ribulose 5-phosphate + Formaldehyde => D-arabino-Hex-3-ulose 6-phosphate. Reaction R05338. No gene is listed for this step.
(2) D-arabino-Hex-3-ulose 6-phosphate => D-Fructose 6-phosphate. Reaction R05339. No gene is listed for this step.
(3) D-Fructose 6-phosphate => D-Fructose 1,6-bisphosphate. ATP + D-Fructose 6-phosphate <=> ADP + D-Fructose 1,6-bisphosphate (R00756, EC 2.7.1.11). Catalysed by ATP-dependent phosphofructokinase / diphosphate-dependent phosphofructokinase: pfp (DSM104329_00438).
(4) D-Fructose 1,6-bisphosphate <=> D-Glyceraldehyde 3-phosphate. D-Fructose 1,6-bisphosphate <=> Glycerone phosphate + D-Glyceraldehyde 3-phosphate (R01068, EC 4.1.2.13). Catalysed by fructose-bisphosphate aldolase, class II: fba (DSM104329_03596); fructose-bisphosphate aldolase, class I: fbaB (DSM104329_01053).

Further reactions
  Coenzyme M 7-mercaptoheptanoylthreonine-phosphate heterodisulfide => Coenzyme B + Coenzyme M. Coenzyme M 7-mercaptoheptanoylthreonine-phosphate heterodisulfide + Dihydromethanophenazine <=> Coenzyme B + Coenzyme M + Methanophenazine (R04540, EC 1.8.98.1). Catalysed by heterodisulfide reductase subunit D: fadF_2 (DSM104329_00833).
  Acetate <=> Acetyl phosphate. ATP + Acetate <=> ADP + Acetyl phosphate (R00315, EC 2.7.2.1). Catalysed by acetate kinase: ackA (DSM104329_01499).
  Acetate <=> Acetyl-CoA. ATP + Acetate + CoA <=> AMP + Diphosphate + Acetyl-CoA (R00235, EC 6.2.1.1). Catalysed by acetyl-CoA synthetase: acsA_1 (DSM104329_01461), acsA_2 (DSM104329_01784), acsA_5 (DSM104329_03920).
  Phosphoenolpyruvate => (2R)-O-Phospho-3-sulfolactate. (2R)-O-Phospho-3-sulfolactate <=> Sulfite + Phosphoenolpyruvate (R07476, EC 4.4.1.19). Catalysed by phosphosulfolactate synthase: yitD (DSM104329_00137).
  (2R)-3-Sulfolactate => 3-Sulfopyruvate. (2R)-3-Sulfolactate + NAD+ <=> 3-Sulfopyruvate + NADH + H+ (R07136, EC 1.1.1.37). Catalysed by malate dehydrogenase: mdh.
  D-Fructose 1,6-bisphosphate => D-Fructose 6-phosphate. D-Fructose 1,6-bisphosphate + H2O <=> D-Fructose 6-phosphate + Orthophosphate (R00762, EC 3.1.3.11). Catalysed by fructose-1,6-bisphosphatase II: glpX (DSM104329_01364).
  L-Serine => 5,10-Methylenetetrahydromethanopterin. L-Serine + 5,6,7,8-Tetrahydromethanopterin <=> 5,10-Methylenetetrahydromethanopterin + Glycine + H2O (R09099, EC 2.1.2.1). Catalysed by glycine hydroxymethyltransferase: glyA1_1, glyA1_2.
  2-Phospho-D-glycerate <=> 3-Phospho-D-glycerate (R01518, EC 5.4.2.12). Catalysed by 2,3-bisphosphoglycerate-independent phosphoglycerate mutase: gpmI (DSM104329_01604).
  Enolpyruvoyl-2-diphospho-5'-guanosine + 7,8-Didemethyl-8-hydroxy-5-deazariboflavin => Dehydro coenzyme F420-0. Enolpyruvoyl-2-diphospho-5'-guanosine + 7,8-Didemethyl-8-hydroxy-5-deazariboflavin <=> GMP + Dehydro coenzyme F420-0 (R12648, EC 2.7.8.28). Catalysed by LPPG:FO 2-phospho-L-lactate transferase: fbiA_1, fbiA_2.
  Formate => CO2. Formate + NAD+ <=> H+ + CO2 + NADH (R00519, EC 1.17.1.9). Catalysed by formate dehydrogenase major subunit: fdhF (DSM104329_00686), napA_1 (DSM104329_01142), fdoG (DSM104329_04778); formate dehydrogenase iron-sulfur subunit: fdnH (DSM104329_04777).
  Pyruvate => Phosphoenolpyruvate. ATP + Pyruvate + H2O <=> AMP + Phosphoenolpyruvate + Orthophosphate (R00199, EC 2.7.9.2). Catalysed by pyruvate, water dikinase: cmdD_2 (DSM104329_00774), pigC (DSM104329_00775).
  Formaldehyde => Formate. Formaldehyde + NAD+ + H2O <=> Formate + NADH + H+ (R00604, EC 1.2.1.46). Catalysed by glutathione-independent formaldehyde dehydrogenase: fdhA_1 (DSM104329_01152).
  S-(Hydroxymethyl)glutathione => S-Formylglutathione. S-(Hydroxymethyl)glutathione + NAD+ <=> S-Formylglutathione + NADH + H+ (R06983, EC 1.1.1.284). Catalysed by S-(hydroxymethyl)glutathione dehydrogenase / alcohol dehydrogenase: frmA (DSM104329_05227).
  Methylamine => N-Methyl-L-glutamate. Methylamine + L-Glutamate <=> Ammonia + N-Methyl-L-glutamate (R01586, EC 2.1.1.21). Catalysed by methylamine---glutamate N-methyltransferase subunit A: purF_2 (DSM104329_00486); methylamine---glutamate N-methyltransferase subunit B: DSM104329_00487; methylamine---glutamate N-methyltransferase subunit C: fni (DSM104329_00488), gltA (DSM104329_00586).
  Dimethylamine => Methylamine. Dimethylamine + H2O + Electron-transferring flavoprotein <=> Methylamine + Formaldehyde + Reduced electron-transferring flavoprotein (R01588, EC 1.5.8.1). Catalysed by dimethylamine/trimethylamine dehydrogenase: tmd_1 (DSM104329_00584), tmd_2 (DSM104329_02421), tmd_3 (DSM104329_02427), tmd_4 (DSM104329_03741).
  Trimethylamine => Dimethylamine. Trimethylamine + H2O + Electron-transferring flavoprotein <=> Dimethylamine + Formaldehyde + Reduced electron-transferring flavoprotein (R02511, EC 1.5.8.2). Catalysed by dimethylamine/trimethylamine dehydrogenase: tmd_1, tmd_2, tmd_3, tmd_4.
